# Citrate cycle (TCA cycle) - Pectobacterium parvum
KEGG pathway ppav00020
Organism: Pectobacterium parvum (Prokaryotes > Bacteria > Enterobacteria > Pectobacterium)
Projected from a reference pathway through KEGG orthologs, so not all of it need apply to this organism.
Class: Metabolism > Carbohydrate metabolism

## Citrate cycle (TCA cycle, Krebs cycle) (module M00009, complete in this genome)
(1) Acetyl-CoA + Oxaloacetate <=> Citrate. Citrate + CoA <=> Acetyl-CoA + H2O + Oxaloacetate (R00351, EC 2.3.3.1). Catalysed by citrate synthase: LOZ86_06700, LOZ86_02820.
(2) Citrate <=> Isocitrate. Citrate <=> cis-Aconitate + H2O (R01325, EC 4.2.1.3). Catalysed by aconitate hydratase: acnA (LOZ86_11950); aconitate hydratase 2 / 2-methylisocitrate dehydratase: acnB (LOZ86_17905). Then: Isocitrate <=> cis-Aconitate + H2O (R01900, EC 4.2.1.3). Catalysed by aconitate hydratase: acnA; aconitate hydratase 2 / 2-methylisocitrate dehydratase: acnB. Alternatively: Citrate <=> Isocitrate (R01324, EC 4.2.1.3). Catalysed by aconitate hydratase: acnA; aconitate hydratase 2 / 2-methylisocitrate dehydratase: acnB.
(3) Isocitrate => 2-Oxoglutarate. Isocitrate + NADP+ <=> Oxalosuccinate + NADPH + H+ (R01899, EC 1.1.1.42). Catalysed by isocitrate dehydrogenase: icd (LOZ86_10515). Then: Oxalosuccinate <=> 2-Oxoglutarate + CO2 (R00268, EC 1.1.1.42). Catalysed by isocitrate dehydrogenase: icd. Alternatively: Isocitrate + NADP+ <=> 2-Oxoglutarate + CO2 + NADPH + H+ (R00267, EC 1.1.1.42). Catalysed by isocitrate dehydrogenase: icd.
(4) 2-Oxoglutarate + Enzyme N6-(lipoyl)lysine => [Dihydrolipoyllysine-residue succinyltransferase] S-succinyldihydrolipoyllysine. 2-Oxoglutarate + Thiamin diphosphate <=> 3-Carboxy-1-hydroxypropyl-ThPP + CO2 (R00621, EC 1.2.4.2). Catalysed by 2-oxoglutarate dehydrogenase E1 component: sucA (LOZ86_06725). Then: 3-Carboxy-1-hydroxypropyl-ThPP + Enzyme N6-(lipoyl)lysine <=> [Dihydrolipoyllysine-residue succinyltransferase] S-succinyldihydrolipoyllysine + Thiamin diphosphate (R03316, EC 1.2.4.2). Catalysed by 2-oxoglutarate dehydrogenase E1 component: sucA. Alternatively: 2-Oxoglutarate + Enzyme N6-(lipoyl)lysine <=> [Dihydrolipoyllysine-residue succinyltransferase] S-succinyldihydrolipoyllysine + CO2 (R01700, EC 1.2.4.2). Catalysed by 2-oxoglutarate dehydrogenase E1 component: sucA.
(5) [Dihydrolipoyllysine-residue succinyltransferase] S-succinyldihydrolipoyllysine <=> Succinyl-CoA + Enzyme N6-(dihydrolipoyl)lysine. Succinyl-CoA + Enzyme N6-(dihydrolipoyl)lysine <=> CoA + [Dihydrolipoyllysine-residue succinyltransferase] S-succinyldihydrolipoyllysine (R02570, EC 2.3.1.61). Catalysed by 2-oxoglutarate dehydrogenase E2 component (dihydrolipoamide succinyltransferase): odhB (LOZ86_06730).
(6) Enzyme N6-(dihydrolipoyl)lysine <=> Enzyme N6-(lipoyl)lysine. Enzyme N6-(dihydrolipoyl)lysine + NAD+ <=> Enzyme N6-(lipoyl)lysine + NADH + H+ (R07618, EC 1.8.1.4). Catalysed by dihydrolipoyl dehydrogenase: lpdA (LOZ86_17975).
(7) Succinyl-CoA <=> Succinate. ATP + Succinate + CoA <=> ADP + Orthophosphate + Succinyl-CoA (R00405, EC 6.2.1.5). Catalysed by succinyl-CoA synthetase alpha subunit: sucD (LOZ86_06740); succinyl-CoA synthetase beta subunit: sucC (LOZ86_06735).
(8) Succinate <=> Fumarate. Quinone + Succinate <=> Hydroquinone + Fumarate (R02164, EC 1.3.5.1). Catalysed by succinate dehydrogenase flavoprotein subunit: sdhA (LOZ86_06715); succinate dehydrogenase iron-sulfur subunit: LOZ86_06720; succinate dehydrogenase cytochrome b subunit: sdhC (LOZ86_06705); succinate dehydrogenase membrane anchor subunit: sdhD (LOZ86_06710); succinate dehydrogenase flavoprotein subunit: frdA (LOZ86_03585); succinate dehydrogenase iron-sulfur subunit: LOZ86_03580; succinate dehydrogenase subunit C: frdC (LOZ86_03575); succinate dehydrogenase subunit D: frdD (LOZ86_03570).
(9) Fumarate <=> (S)-Malate. (S)-Malate <=> Fumarate + H2O (R01082, EC 4.2.1.2). Catalysed by fumarate hydratase, class I: LOZ86_05335; fumarate hydratase, class II: fumC (LOZ86_10860).
(10) (S)-Malate => Oxaloacetate. (S)-Malate + NAD+ <=> Oxaloacetate + NADH + H+ (R00342, EC 1.1.1.37). Catalysed by malate dehydrogenase: mdh (LOZ86_04150). Alternatively: (S)-Malate + Quinone <=> Oxaloacetate + Hydroquinone (R00361, EC 1.1.5.4). Catalysed by malate dehydrogenase (quinone): mqo (LOZ86_07410).

## Pyruvate oxidation, pyruvate => acetyl-CoA (module M00307, complete in this genome)
(1) Pyruvate + Thiamin diphosphate => 2-(alpha-Hydroxyethyl)thiamine diphosphate. Pyruvate + Thiamin diphosphate <=> 2-(alpha-Hydroxyethyl)thiamine diphosphate + CO2 (R00014, EC 1.2.4.1). Catalysed by pyruvate dehydrogenase E1 component: aceE (LOZ86_17985).
(2) 2-(alpha-Hydroxyethyl)thiamine diphosphate + Enzyme N6-(lipoyl)lysine <=> [Dihydrolipoyllysine-residue acetyltransferase] S-acetyldihydrolipoyllysine + Thiamin diphosphate (R03270, EC 1.2.4.1). Catalysed by pyruvate dehydrogenase E1 component: aceE.
(3) [Dihydrolipoyllysine-residue acetyltransferase] S-acetyldihydrolipoyllysine <=> Acetyl-CoA + Enzyme N6-(dihydrolipoyl)lysine. Acetyl-CoA + Enzyme N6-(dihydrolipoyl)lysine <=> CoA + [Dihydrolipoyllysine-residue acetyltransferase] S-acetyldihydrolipoyllysine (R02569, EC 2.3.1.12). Catalysed by pyruvate dehydrogenase E2 component (dihydrolipoyllysine-residue acetyltransferase): aceF (LOZ86_17980).
- Alternative to steps 1-3: Pyruvate => Acetyl-CoA. Pyruvate + CoA + NAD+ <=> Acetyl-CoA + CO2 + NADH + H+ (R00209, EC 1.2.1.104). Catalysed by pyruvate dehydrogenase E1 component: aceE; dihydrolipoyl dehydrogenase: lpdA; pyruvate dehydrogenase E2 component (dihydrolipoyllysine-residue acetyltransferase): aceF. Alternatively: 2 Reduced ferredoxin + Acetyl-CoA + CO2 + 2 H+ <=> 2 Oxidized ferredoxin + Pyruvate + CoA (R01196, EC 1.2.7.1). Catalysed by pyruvate-ferredoxin/flavodoxin oxidoreductase: nifJ (LOZ86_04410). Alternatively: Pyruvate + CoA + Oxidized flavodoxin <=> Acetyl-CoA + CO2 + Reduced flavodoxin (R10866, EC 1.2.8.1). Catalysed by pyruvate-ferredoxin/flavodoxin oxidoreductase: nifJ.
(4) Enzyme N6-(dihydrolipoyl)lysine <=> Enzyme N6-(lipoyl)lysine. Reaction R07618 (lpdA), as in step 6 of module M00009.

## Further reactions
- Oxaloacetate => Phosphoenolpyruvate. ATP + Oxaloacetate <=> ADP + Phosphoenolpyruvate + CO2 (R00341, EC 4.1.1.49). Catalysed by phosphoenolpyruvate carboxykinase (ATP): pckA (LOZ86_02850).

## Modules complete in this genome
- Citrate cycle, first carbon oxidation, oxaloacetate => 2-oxoglutarate (M00010)
- Citrate cycle, second carbon oxidation, 2-oxoglutarate => oxaloacetate (M00011)
- Gluconeogenesis, oxaloacetate => fructose-6P (M00003)
- Citrate cycle (TCA cycle, Krebs cycle) (M00009)
- Pyruvate oxidation, pyruvate => acetyl-CoA (M00307)
